Organism: Polynucleobacter kasalickyi. Proteins placed by automatic annotation (unreviewed entries).

Member: cytochrome-c oxidase (EC 7.1.1.9). Genes: SAMN06296008_105156 (A0A1W1ZHY9), SAMN06296008_11039 (A0A1W2ARV4)
  4 Fe(II)-[cytochrome c] + O2 + 8 H(+)(in) = 4 Fe(III)-[cytochrome c] + 2 H2O + 4 H(+)(out) [RHEA:11436]
Other members. Genes: SAMN06296008_105153 (A0A1W1ZHG5)

Pathway: oxidative phosphorylation (energy metabolism) in Polynucleobacter kasalickyi.
